23S rRNA modification in Yoonia vestfoldensis SMR4r

Genome GCF_002158905.1 (Alphaproteobacteria); 7 of 12 orthologous groups present.

- RlmE, 23S rRNA U2552 (ribose-2'-O)-methylase RlmE/FtsJ (COG0293; EC 2.1.1.166): LOKVESSMR4R_RS06470 (WP_087206822.1, 243 aa)
- RlmH, 23S rRNA pseudoU1915 N3-methylase RlmH (COG1576; EC 2.1.1.177): LOKVESSMR4R_RS14475 (WP_087209785.1, 156 aa)
- RlmJ, 23S rRNA A2030 N6-methylase RlmJ (COG2961; EC 2.1.1.266): LOKVESSMR4R_RS04500 (WP_087206495.1, 262 aa)
- RlmK, 23S rRNA G2069 N7-methylase RlmK or C1962 C5-methylase RlmI (COG1092; EC 2.1.1.264): LOKVESSMR4R_RS08260 (WP_087207395.1, 401 aa)
- RlmL, 23S rRNA G2445 N2-methylase RlmL (COG0116; EC 2.1.1.173): LOKVESSMR4R_RS16870 (WP_087211035.1, 366 aa)
- RlmN, 23S rRNA A2503 and tRNA A37 adenine C2-methylase RlmN (COG0820; EC 2.1.1.192): LOKVESSMR4R_RS14505 (WP_087213321.1, 391 aa)
- RluA, 23S rRNA- or tRNA-specific pseudouridine synthase RluA (COG0564; EC 5.4.99.28;EC 5.4.99.29): LOKVESSMR4R_RS10235 (WP_087208093.1, 349 aa), LOKVESSMR4R_RS15175 (WP_087210165.1, 351 aa), LOKVESSMR4R_RS18715 (WP_087211986.1, 214 aa)
Not found in this genome: RlmF (COG3129), RlmM (COG2933), RlhA (COG0826), MrnC (COG1939), YhaM (COG3481)
